UDP-alpha-D-glucuronate biosynthesis in Kaistella carnis

Class: Nucleotide-sugar biosynthesis. Proteins placed by automatic annotation (unreviewed entries).

Sub-pathway: UDP-alpha-D-glucuronate from UDP-alpha-D-glucose
Step 1 of 1: UDP-glucose 6-dehydrogenase (EC 1.1.1.22). Genes: EIB73_09105 (A0A3G8XJP4)
  UDP-alpha-D-glucose + 2 NAD(+) + H2O = UDP-alpha-D-glucuronate + 2 NADH + 3 H(+) [RHEA:23596]
